Lipoprotein biosynthesis (N-acyl transfer) in Corynebacterium hylobatis

Class: Protein modification. Proteins placed by automatic annotation (unreviewed entries).

Member: apolipoprotein N-acyltransferase (EC 2.3.1.269). Genes: lnt (EAH68_07260, A0A3R9ZEF0), lnt (EAH68_13835, A0A430HUU7)
  N-terminal S-1,2-diacyl-sn-glyceryl-L-cysteinyl-[lipoprotein] + a glycerophospholipid = N-acyl-S-1,2-diacyl-sn-glyceryl-L-cysteinyl-[lipoprotein] + a 2-acyl-sn-glycero-3-phospholipid + H(+) [RHEA:48228]
